L-threonine biosynthesis in Brachybacterium nesterenkovii

Class: Amino-acid biosynthesis. Proteins placed by automatic annotation (unreviewed entries).

Sub-pathway: L-threonine from L-aspartate
Step 1 of 5: aspartate kinase (EC 2.7.2.4). Genes: FM110_04980 (A0A1X6WXE1)
  L-aspartate + ATP = 4-phospho-L-aspartate + ADP [RHEA:23776]
Step 2 of 5: aspartate-semialdehyde dehydrogenase (EC 1.2.1.11). Genes: asd (FM110_04975, A0A1X6WXQ8)
  L-aspartate 4-semialdehyde + phosphate + NADP(+) = 4-phospho-L-aspartate + NADPH + H(+) [RHEA:24284]
Step 3 of 5: homoserine dehydrogenase (EC 1.1.1.3). Genes: FM110_10525 (A0A1X6X4N9)
  L-homoserine + NAD(+) = L-aspartate 4-semialdehyde + NADH + H(+) [RHEA:15757]
  L-homoserine + NADP(+) = L-aspartate 4-semialdehyde + NADPH + H(+) [RHEA:15761]
Step 4 of 5: homoserine kinase (EC 2.7.1.39). Genes: thrB (FM110_10535, A0A1X6X4S7)
  L-homoserine + ATP = O-phospho-L-homoserine + ADP + H(+) [RHEA:13985]
Step 5 of 5: threonine synthase (EC 4.2.3.1). Genes: FM110_10530 (A0A1X6X4L2)
  O-phospho-L-homoserine + H2O = L-threonine + phosphate [RHEA:10840]
